Organism: Avicennia marina
Source: MapMan bin assignment (PLAZA 5.0)

Hydroxylase (7):
MSTRG.1756, MSTRG.22262, MSTRG.16743, MSTRG.20158, MSTRG.11860, MSTRG.25092, MSTRG.25747

MapMan bin: Phytohormone action > abscisic acid > conjugation and degradation
Identifier: 11.1.3
Parent bin: Phytohormone action > abscisic acid
Child terms with annotated genes: Phytohormone action > abscisic acid > conjugation and degradation > abscisic acid hydroxylase (7)
